Complex: Predicted complex CTNNBL1-LETM1-RBM12-RECQL
Organism: Homo sapiens
Complex Portal accession: CPX-14441

Components:
- LETM1 (Mitochondrial proton/calcium exchanger protein, UniProt O95202)
- RECQL (ATP-dependent DNA helicase Q1, UniProt P46063)
- CTNNBL1 (Beta-catenin-like protein 1, UniProt Q8WYA6)
- RBM12 (RNA-binding protein 12, UniProt Q9NTZ6)

hu.MAP: huMAP3_04758.1
Evidence: machine learning method evidence used in automatic assertion (ECO:0008004)